(R)-mevalonate biosynthesis in Leishmania major

Class: Metabolic intermediate biosynthesis. Proteins placed by automatic annotation (unreviewed entries).

Sub-pathway: (R)-mevalonate from acetyl-CoA
Step 3 of 3: hydroxymethylglutaryl-CoA reductase (NADPH) (EC 1.1.1.34). Genes: hmgr (Q9Y0F3)
  (R)-mevalonate + 2 NADP(+) + CoA = (3S)-3-hydroxy-3-methylglutaryl-CoA + 2 NADPH + 2 H(+) [RHEA:15989]

Not placed at a step:
Other members. Genes: HMGR (LMJF_30_3190, A0ACM8PY08)
